Malassezia sympodialis ATCC 42132 (Malsy1_1)
============================================

Carbohydrate-active enzymes of this genome, by CAZy family (JGI protein ids).
Taxonomy ID: 1230383
Lineage: cellular organisms; Eukaryota; Opisthokonta; Fungi; Dikarya; Basidiomycota; Ustilaginomycotina; Malasseziomycetes; Malasseziales; Malasseziaceae; Malassezia; Malassezia sympodialis
PMID: 23341551
Glycoside Hydrolases (GH) in 28 proteins; GlycosylTransferases (GT) in 41 proteins; Polysaccharide Lyases (PL) in 1 proteins; Carbohydrate Esterases (CE) in 6 proteins; Auxiliary Activitys (AA) in 10 proteins; Carbohydrate-Binding Modules (CBM) in 1 proteins

GH3 (1): 3139
GH5 (9): 1843; 1737; 1222; 1832; 1349; 3155; 1223; 1224; 3463
GH8 (1): 2911
GH16 (4): 498; 2917; 1649; 1569
GH18 (1): 2077
GH31 (1): 1714
GH37 (1): 3046
GH43 (1): 2138
GH47 (3): 329; 288; 287
GH55 (1): 2521
GH63 (1): 2103
GH128 (2): 2599; 2636
GHnc (1): 2291
GT1 (2): 366; 1107
GT2 (9): 3149; 3234; 670; 2001; 400; 3277; 550; 1445; 30
GT4 (4): 2119; 2026; 765; 2315
GT8 (1): 1151
GT15 (1): 3381
GT20 (3): 2308; 289; 1359
GT21 (1): 2655
GT22 (3): 3340; 3202; 612
GT24 (1): 2851
GT31 (1): 492
GT32 (1): 1637
GT33 (1): 66
GT39 (3): 469; 1214; 3371
GT48 (1): 878
GT50 (1): 1009
GT57 (2): 1633; 3403
GT58 (1): 1188
GT59 (1): 3397
GT66 (1): 3188
GT69 (2): 1116; 2680
GT76 (1): 3099
PL35 (1): 2986
CE4 (5): 1083; 2872; 1082; 2874; 1080
CE4+CE4 (1): 958
AA1 (4): 1068; 1305; 1081; 1069
AA2 (1): 3302
AA3 (4): 3467; 2137; 3466; 172
AA5 (1): 3244
CBM18+GH16 (1): 2150